Pathway: beta-Lactam resistance - Burkholderia sola
KEGG pathway bsoa01501
Organism: Burkholderia sola (Prokaryotes > Bacteria > Betaproteobacteria > Burkholderia)
Projected from a reference pathway through KEGG orthologs, so not all of it need apply to this organism.
Only part of this genome's gene assignments is listed here.
Class: Human Diseases > Drug resistance: antimicrobial

Interactions and regulation (reference wiring, genes placed by orthology)
Key: -> activation, -| inhibition, => induced expression, =| repressed expression, --- binding, -+- dissociation, ..> indirect effect, -/- lost interaction, ... state change.
ampC -| beta-Lactam antibiotics
beta-Lactam antibiotics -| mrdA

Genes
nagZ (ACVQKU_05475): beta-N-acetylhexosaminidase [K01207; EC 3.2.1.52]
ampC (ACVQKU_29910): beta-lactamase class C [K01467; EC 3.5.2.6]
mrdA (ACVQKU_16225): penicillin-binding protein 2 [K05515; EC 3.4.16.4]
